Target: Angptl4
Organism: Mus musculus (translated from human by orthology)
Identifier: Q9Z1P8
Protein name: Angiopoietin-related protein 4

Regulation collected from pathway and interaction resources:
- Signalling regulators without a cited paper, each activates Angptl4: Ppara, Ppard, Rxra, Rxrb, Rxrg [Wang]
- Ppard (Peroxisome proliferator-activated receptor delta) activates (majority of sources) or inhibits Angptl4 [ExTRI, KEGG, NTNU.Curated, RegNetwork, TRED, TRRUST, DoRothEA confidence A; PMID 15190076, 20516370, 21966511, 23208498]
- Ppara (Peroxisome proliferator-activated receptor alpha) induces transcription of Angptl4 [ExTRI, KEGG, NTNU.Curated, RegNetwork, TRED, TRRUST, DoRothEA confidence A; PMID 12099716, 15190076]
- Nr3c1 (Glucocorticoid receptor) induces transcription of Angptl4 [ENCODE-proximal, ExTRI, NTNU.Curated; PMID 19628874]
- Smad3 (SMAD family member 3) induces transcription of Angptl4 [ExTRI, NTNU.Curated, TRRUST, DoRothEA confidence D; PMID 24330518]
- Transcription factors without a cited paper, each regulates transcription of Angptl4: Egr1, Esr1 [PAZAR, RegNetwork, TRED, DoRothEA confidence A]; Rara [HOCOMOCO, JASPAR, RegNetwork, TRED, DoRothEA confidence C]; Rxrb [HOCOMOCO, KEGG, DoRothEA confidence C]; Rxrg [JASPAR, KEGG, DoRothEA confidence C]